Redox homeostasis > low-molecular-weight scavengers > glutathione metabolism > glutathione biosynthesis > glutathione synthetase (GS)
Galdieria sulphuraria, MapMan bin assignment (Mercator4 X4, Ensembl Plants 39)

Identifier: 10.3.3.1.2
Parent bin: Redox homeostasis > low-molecular-weight scavengers > glutathione metabolism > glutathione biosynthesis

Genes assigned to this bin (1):
- Gasu_23260 (glutathione synthase)
